S-adenosyl-L-methionine biosynthesis in Aspergillus indologenus CBS 114.80

Class: Amino-acid biosynthesis. Proteins placed by automatic annotation (unreviewed entries).

Sub-pathway: S-adenosyl-L-methionine from L-methionine
Step 1 of 1: methionine adenosyltransferase (EC 2.5.1.6). Genes: BP00DRAFT_428746 (A0A2V5HZF8)
  L-methionine + ATP + H2O = S-adenosyl-L-methionine + phosphate + diphosphate [RHEA:21080]

Not placed at a step:
Other members. Genes: BP00DRAFT_421978 (A0A2V5IGQ9)
